One subsystem of EMBL GEMs Actinoplanes awajinensis subsp mycoplanecinus NRRL B 16712, a genome-scale metabolic model of Actinoplanes awajinensis subsp mycoplanecinus NRRL B 16712: 10 reactions and 8 genes.
The model file names no subsystems; reactions are grouped by the subsystem or pathway that their identifiers have in BiGG, VMH, KEGG or MetaCyc, so a group may be only a fragment of its pathway.

reaction | equation | compartment | EC | gene rule | PMID
Acyl Carrier Protein Synthase | CoA + H2O -> 2 H+ + Pantetheine 4'-phosphate + Adenosine 3',5'-bisphosphate | cytosol | 3.6.1.- | WP_067699104.1 | -
Futalosine synthase | Chorismate + H+ + IMP + Phosphoenolpyruvate -> CO2 + 2 Phosphate + Pyruvate + Futalosine | cytosol | - | WP_067687784.1 | -
Futalosine hydrolase | H2O + Futalosine -> Hypoxanthine + De-hypoxanthine futalosine | cytosol | 3.2.2.26 | - | -
Dehypoxanthinylfutalosine cyclase | 2 S-Adenosyl-L-methionine + 2 Flavodoxin reduced + De-hypoxanthine futalosine -> 2 5'-Deoxyadenosine + 2 Flavodoxin semi oxidized + 2 L-Methionine + Cyclic de-hypoxanthine futalosine | cytosol | - | WP_067687763.1 or WP_067687800.1 | -
1,4-dihydroxy-6-naphthoate synthase | Cyclic de-hypoxanthine futalosine -> 1,4-Dihydroxy-2-naphthoate + D-Glyceraldehyde | cytosol | - | WP_067693467.1 | -
Hydroxymethylpyrimidine kinase (CTP) | 4-Amino-5-hydroxymethyl-2-methylpyrimidine + CTP -> 4-Amino-2-methyl-5-phosphomethylpyrimidine + CDP + H+ | cytosol | - | WP_067696201.1 | -
Hydroxymethylpyrimidine kinase (UTP) | 4-Amino-5-hydroxymethyl-2-methylpyrimidine + UTP -> 4-Amino-2-methyl-5-phosphomethylpyrimidine + H+ + UDP | cytosol | - | WP_067696201.1 | -
Hydroxymethylpyrimidine kinase (GTP) | 4-Amino-5-hydroxymethyl-2-methylpyrimidine + GTP -> 4-Amino-2-methyl-5-phosphomethylpyrimidine + GDP + H+ | cytosol | - | WP_067696201.1 | -
2C-methyl-D-erythritol 2,4 cyclodiphosphate dehydratase | 2-C-methyl-D-erythritol 2,4-cyclodiphosphate + H+ + Ferredoxin (reduced form 4:2) -> 1-hydroxy-2-methyl-2-(E)-butenyl 4-diphosphate + H2O + Ferredoxin (oxidized form 4:2) | cytosol | - | WP_067698630.1 | -
Phosphopantothenate-cysteine ligase | D-4'-Phosphopantothenate + CTP + L-Cysteine -> N-((R)-4-Phosphopantothenoyl)-L-cysteine + CDP + H+ + Phosphate | cytosol | 6.3.2.5 | WP_067705081.1 | -

Genes: WP_067699104.1, WP_067693467.1, WP_067687763.1, WP_067687800.1, WP_067687784.1, WP_067696201.1, WP_067698630.1, WP_067705081.1

Subsystem: Vitamins and Cofactor Biosynthesis